Organism: Anacardium occidentale
Source: CashewCyc enzyme list, placed on PMN pathways by enzyme name (computationally predicted pathway/genome database)

Steps:
1. butan-1-ol + acetyl-CoA => butyl acetate + coenzyme A (EC 2.3.1.84)
   enzyme: butanol acetyltransferase, encoded by Anaoc.0009s0324, Anaoc.0011s0882
2. benzyl alcohol + benzoyl-CoA => benzyl benzoate + coenzyme A (EC 2.3.1.196)
   enzyme: benzoyl-CoA:benzyl alcohol benzoyltransferase, encoded by Anaoc.0005s0614, Anaoc.0019s0849, Anaoc.0638s0002, Anaoc.0638s0003, Anaoc.0010s0734, Anaoc.0005s0627, Anaoc.0005s0615, Anaoc.0005s0628, Anaoc.0005s0421
3. benzoyl-CoA + butan-1-ol => butyl benzoate + coenzyme A (EC 2.3.1.84)
   no enzyme is linked to this step in the database
4. propanoyl-CoA + butan-1-ol => butyl propanoate + coenzyme A (EC 2.3.1.84)
   enzyme: propanoyl-CoA:butanol O-propanoyltransferase, encoded by Anaoc.0009s0324, Anaoc.0011s0882
5. acetyl-CoA + propan-1-ol => propyl acetate + coenzyme A (EC 2.3.1.84)
   enzyme: acetyl-CoA:propanol O-acetyltransferase, encoded by Anaoc.0009s0324, Anaoc.0011s0882
6. propanoyl-CoA + ethanol => ethyl propanoate + coenzyme A (EC 2.3.1.84)
   enzyme: propanoyl-CoA:ethanol O-propanoyltransferase, encoded by Anaoc.0009s0324, Anaoc.0011s0882
7. benzoyl-CoA + propan-1-ol => propyl benzoate + coenzyme A (EC 2.3.1.84)
   no enzyme is linked to this step in the database

Genes (11): Anaoc.0009s0324, Anaoc.0011s0882, Anaoc.0005s0614, Anaoc.0019s0849, Anaoc.0638s0002, Anaoc.0638s0003, Anaoc.0010s0734, Anaoc.0005s0627, Anaoc.0005s0615, Anaoc.0005s0628, Anaoc.0005s0421

The pathway described above is: volatile esters biosynthesis (during fruit ripening)

Identifier: PWY-6801
Synonyms: ethylene-stimulated fruit ester biosynthesis
Pathway class: Metabolic Clusters; Phenylpropanoid Derivative Biosynthesis
Expected taxonomic range: Viridiplantae
Expected taxonomic range: Viridiplantae
References: PMID 21450321, 9177311, 20189207

Summary (from the reference record of this pathway):
The plant hormone ethylene plays an important role in the fruit ripening stages of climacteric fruits. It triggers the formation of complex sets of flavor and aroma volatiles at specific stages of fruit ripening [PMID 9177311]. In kiwi fruits, volatile esters are formed by the action of acyltransferases belonging to BAHD (benzyl alcohol-acetyl-, anthocyanin-O-hydroxy-cinnamoyl-, anthranilate-N-hydroxycinnamoyl/benzoyl-, deacetyl-vindoline) superfamily. The BAHD proteins use Coenzyme A (CoA)-thioesters as acyl donors, and one sub group of alcohol acyltransferases produce volatile esters that are associated with fruity aroma. The alcohol acylation of ripening specific acyltransferases was molecularly analyzed [PMID 21450321]. The fruit ester profiles of the kiwifruit cultivars reach peak levels at the soft end of their eating firmness stage [PMID 9177311]. Methylsulfanyl alkanoate and benzoate esters are part of the volatile profiles of kiwifruit [PMID 20189207]. ethanol is the major alcohol detected in kiwi cultivars and nearly 50% of volatile esters are ethyl esters. About this pathway The changes of volatile profiles in response to ethylene is well researched, and the above pathway documents the volatile ester formation during specific fruit ripening stages. The substrate preferences of the alcohol acyltransferase (AAT) was analyzed and found to be variable in the AAT transcripts of kiwifruit. AT16 possessed benzoyl-CoA:alcohol O-acyltransferase activity and AT9 has an acetyl-CoA:alcohol O-acyltransferase activity. Although ethanol is the main alcohol in ripe kiwifruit, AT16 and AT9 were more reactive with n-butanol as compared to ethanol [PMID 21450321].
